EMBL GEMs Leptospira meyeri serovar Hardjo str Went 5: Murein Recycling
Organism: Leptospira meyeri serovar Hardjo str Went 5
16 reactions and 13 genes.
The model file names no subsystems; reactions are grouped by the subsystem or pathway that their identifiers have in BiGG, VMH, KEGG or MetaCyc, so a group may be only a fragment of its pathway.

reaction | equation | compartment | EC | gene rule | PMID
D-alanine-D-alanine dipeptidase | D-Alanyl-D-alanine + H2O -> 2 D-Alanine | cytosol | 3.4.13.22 | CLV96_RS12580 [WP_004787278_1] | -
Murein D,D-endopeptidase (murein4px4px4p) (periplasm) | H2O + Three disacharide linked murein units (tetrapeptide crosslinked tetrapeptide (A2pm->D-ala) & tetrapeptide corsslinked tetrapeptide (A2pm->D-ala)) (middle of chain) -> Three disacharide linked murein units (tetrapeptide crosslinked tetrapeptide (A2pm->D-ala), one uncrosslinked tetrapaptide) (middle of chain) | periplasm | - | - | -
Murein lytic transglycosylase (murein4px4p4p) (periplasm) | Three disacharide linked murein units (tetrapeptide crosslinked tetrapeptide (A2pm->D-ala), one uncrosslinked tetrapaptide) (middle of chain) -> N-Acetyl-D-glucosamine(anhydrous)N-Acetylmuramyl-tetrapeptide + Two disacharide linked murein units, tetrapeptide corsslinked tetrapeptide (A2pm->D-ala) (middle of chain) | periplasm | - | CLV96_RS06750 [WP_004784248_1] or CLV96_RS05840 [WP_004786611_1] or WP_004787668.1 or CLV96_RS14970 [WP_004787945_1] | -
N-Acetyl-D-glucosamine(anhydrous)N-Acetylmuramyl-tetrapeptide amidase (periplasm) | N-Acetyl-D-glucosamine(anhydrous)N-Acetylmuramyl-tetrapeptide + H2O -> L-alanine-D-glutamate-meso-2,6-diaminoheptanedioate-D-alanine + N-Acetyl-D-glucosamine(anhydrous)N-Acetylmuramic acid | periplasm | - | CLV96_RS00150 [WP_004783624_1] | -
Tetrapeptide (LalaDgluMdapDala) transport via ABC system (periplasm) | ATP [cytosol] + H2O [cytosol] + L-alanine-D-glutamate-meso-2,6-diaminoheptanedioate-D-alanine [periplasm] -> L-alanine-D-glutamate-meso-2,6-diaminoheptanedioate-D-alanine [cytosol] + ADP [cytosol] + H+ [cytosol] + Phosphate [cytosol] | several | - | - | -
UDP-N-acetylmuramate:L-alanyl-gamma-D-glutamyl-meso-diaminopimelate-D-alanine ligase | L-alanine-D-glutamate-meso-2,6-diaminoheptanedioate-D-alanine + ATP + UDP-N-acetylmuramate -> ADP + H+ + Phosphate + UDP-N-acetylmuramoyl-L-alanyl-D-gamma-glutamyl-meso-2,6-diaminopimelate-D-alanine | cytosol | - | CLV96_RS08505 [WP_004786841_1] | -
UDP-N-acetylmuramoyl-L-alanyl-D-gamma-glutamyl-meso-2,6-diaminopimelate-D-alanine L,D-carboxypeptidase | H2O + UDP-N-acetylmuramoyl-L-alanyl-D-gamma-glutamyl-meso-2,6-diaminopimelate-D-alanine -> D-Alanine + UDP-N-acetylmuramoyl-L-alanyl-D-gamma-glutamyl-meso-2,6-diaminopimelate | cytosol | - | - | -
Murein D,D-endopeptidase (murein4px4p) (periplasm) | H2O + Two disacharide linked murein units, tetrapeptide corsslinked tetrapeptide (A2pm->D-ala) (middle of chain) -> Two linked disacharide tetrapeptide murein units (uncrosslinked, middle of chain) | periplasm | - | - | -
Murein lytic transglycosylase (murein4p4p) (periplasm) | Two linked disacharide tetrapeptide murein units (uncrosslinked, middle of chain) -> 2 N-Acetyl-D-glucosamine(anhydrous)N-Acetylmuramyl-tetrapeptide | periplasm | - | CLV96_RS06750 [WP_004784248_1] or CLV96_RS05840 [WP_004786611_1] or WP_004787668.1 or CLV96_RS14970 [WP_004787945_1] | -
Murein L,D-endopeptidase (murein3px3p) (periplasm) | H2O + Two disacharide linked murein units, tripeptide crosslinked tripeptide (A2pm->A2pm) (middle of chain) -> Two linked disacharide tripeptide murein units (uncrosslinked, middle of chain) | periplasm | - | WP_004787562.1 or CLV96_RS04335 [WP_004788381_1] or CLV96_RS04330 [WP_004788724_1] or CLV96_RS02300 [WP_004788786_1] or CLV96_RS04145 [WP_004788808_1] or CLV96_RS07960 [WP_040917343_1] | -
Murein lytic transglycosylase (murein3p3p) (periplasm) | Two linked disacharide tripeptide murein units (uncrosslinked, middle of chain) -> 2 N-Acetyl-D-glucosamine(anhydrous)N-Acetylmuramyl-tripeptide | periplasm | - | CLV96_RS06750 [WP_004784248_1] or CLV96_RS05840 [WP_004786611_1] or WP_004787668.1 or CLV96_RS14970 [WP_004787945_1] | -
N-Acetyl-D-glucosamine(anhydrous)N-Acetylmuramyl-tripeptide amidase (periplasm) | N-Acetyl-D-glucosamine(anhydrous)N-Acetylmuramyl-tripeptide + H2O -> L-alanine-D-glutamate-meso-2,6-diaminoheptanedioate + N-Acetyl-D-glucosamine(anhydrous)N-Acetylmuramic acid | periplasm | - | CLV96_RS00150 [WP_004783624_1] | -
Tripeptide (LalaDgluMdap) transport via ABC system (periplasm) | ATP [cytosol] + H2O [cytosol] + L-alanine-D-glutamate-meso-2,6-diaminoheptanedioate [periplasm] -> L-alanine-D-glutamate-meso-2,6-diaminoheptanedioate [cytosol] + ADP [cytosol] + H+ [cytosol] + Phosphate [cytosol] | several | - | - | -
UDP-N-acetylmuramate:L-alanyl-gamma-D-glutamyl-meso-diaminopimelate ligase | L-alanine-D-glutamate-meso-2,6-diaminoheptanedioate + ATP + UDP-N-acetylmuramate -> ADP + H+ + Phosphate + UDP-N-acetylmuramoyl-L-alanyl-D-gamma-glutamyl-meso-2,6-diaminopimelate | cytosol | - | CLV96_RS08505 [WP_004786841_1] | -
Murein L,D-endopeptidase (murein5px3p) (periplasm) | H2O + Two disacharide linked murein units, pentapeptide corsslinked tripeptide (A2pm->A2pm) (middle of chain) -> Two linked disacharide pentapeptide and tripeptide murein units (uncrosslinked, middle of chain) | periplasm | - | WP_004787562.1 or CLV96_RS04335 [WP_004788381_1] or CLV96_RS04330 [WP_004788724_1] or CLV96_RS02300 [WP_004788786_1] or CLV96_RS04145 [WP_004788808_1] or CLV96_RS07960 [WP_040917343_1] | -
Murein lytic transglycosylase (murein4p3p) (periplasm) | Two linked disacharide tetrapeptide and tripeptide murein units (uncrosslinked, middle of chain) -> N-Acetyl-D-glucosamine(anhydrous)N-Acetylmuramyl-tripeptide + N-Acetyl-D-glucosamine(anhydrous)N-Acetylmuramyl-tetrapeptide | periplasm | - | CLV96_RS06750 [WP_004784248_1] or CLV96_RS05840 [WP_004786611_1] or WP_004787668.1 or CLV96_RS14970 [WP_004787945_1] | -